Organism: Zea mays
Source: CornCyc table of 20230103 (computationally predicted pathway/genome database)

Reactions in order:
1. ATP + L-methionine + H2O => S-adenosyl-L-methionine + phosphate + diphosphate (EC 2.5.1.6)
   enzyme: methionine adenosyltransferase, encoded by Zm00001eb130870, Zm00001eb332180, Zm00001eb340450, Zm00001eb354640, Zm00001eb417370
2. S-adenosyl-L-methionine + H+ => S-adenosyl 3-(methylsulfanyl)propylamine + CO2 (EC 4.1.1.50)
   enzyme: S-adenosylmethionine decarboxylase, encoded by Zm00001eb078440, Zm00001eb184470, Zm00001eb313390, Zm00001eb313400, Zm00001eb394790, Zm00001eb400700, Zm00001eb425830
3. putrescine + S-adenosyl 3-(methylsulfanyl)propylamine => H+ + spermidine + S-methyl-5'-thioadenosine (EC 2.5.1.16)
   enzyme: spermidine synthase, encoded by Zm00001eb094730, Zm00001eb204260, Zm00001eb230230, Zm00001eb305710, Zm00001eb356750
4. S-methyl-5'-thioadenosine + H2O => 5-(methylsulfanyl)-D-ribose + adenine (EC 3.2.2.9, 3.2.2.16)
   enzyme: 5'-methylthioadenosine nucleosidase, encoded by Zm00001eb036610, Zm00001eb119280, Zm00001eb175180, Zm00001eb379090
5. ATP + 5-(methylsulfanyl)-D-ribose => H+ + ADP + S-methyl-5-thio-α-D-ribose 1-phosphate (EC 2.7.1.100)
   enzyme: MTR kinase, encoded by Zm00001eb433310

Genes (22): Zm00001eb130870, Zm00001eb332180, Zm00001eb340450, Zm00001eb354640, Zm00001eb417370, Zm00001eb078440, Zm00001eb184470, Zm00001eb313390, Zm00001eb313400, Zm00001eb394790, Zm00001eb400700, Zm00001eb425830, Zm00001eb094730, Zm00001eb204260, Zm00001eb230230, Zm00001eb305710, Zm00001eb356750, Zm00001eb036610, Zm00001eb119280, Zm00001eb175180, Zm00001eb379090, Zm00001eb433310

This is the pathway L-methionine salvage cycle I (bacteria and plants)

Identifier: PWY-7528
Synonyms: 5'-methylthioadenosine cycle; MTA cycle; Yang cycle
Pathway class: L-methionine Salvage
Sub-pathways: S-methyl-5'-thioadenosine degradation I; spermidine biosynthesis I; S-adenosyl-L-methionine biosynthesis
Evidence in the reference record: computational

Summary (from the reference record of this pathway):
The biosynthesis of several important metabolites involves the consumption of L-methionine through the utilization of S-adenosyl-L-methionine (SAM), in a reaction that releases S-methyl-5'-thioadenosine (MTA). These metabilites include polyamines (see spermine biosynthesis, spermidine biosynthesis I and aminopropylcadaverine biosynthesis), ethene (see ethylene biosynthesis I (plants)), and bacterial auto-inducers (see autoinducer AI-1 biosynthesis). S-methyl-5'-thioadenosine is a strong inhibitor of polyamine biosynthesis and transmethylation reactions, and its concentration is tightly regulated through the methionine salvage cycle, where MTA is recycled through a series of reactions back to L-methionine. The methionine salvage pathway, also called the Yang cycle, is present with some variations in all types of organisms [PMID 19946895] (Escherichia coli is a notorious exception). It has been partially characterized from a number of organisms, including bacteria [PMID 8227039, 7852397, 8694776, 9880484, 11371200], plants, yeast [PMID 3906034], protozoal parasites [PMID 8585735, 11443076] and rat [PMID 7007366, 7068632, 7852397]. The pathway was best studied in the Gram-negative bacterium Klebsiella pneumoniae. While most of the pathway is conserved among all organisms, several variants exist that differ in the initial steps of the pathway, between S-methyl-5'-thioadenosine (MTA) and 5-(methylthio)ribulose 1-phosphate (MTRP). These variants, describing bacteria and plants, higher eukaryotes, and protozoa, are described by several pathways under S-methyl-5'-thioadenosine Degradation. This metabolic differences in the early steps of the methionine salvage pathway are being exploited for developing new drugs targeted against pathogenic microorganisms [PMID 2854458, 2153115, 1929327]. Several variants of the methionine salvage cycle are available in MetaCyc. The pathway shown here operates in bacteria and plants and includes polyamine biosynthesis. About This Pathway The pathway shown here depicts the formation of MTA by the production of the polyamine spermidine, although MTA is also formed during the biosynthesis of other polyamines. Unlike in higher eukaryotes, where the recycling of MTA to methionine starts with phosphorolytic cleavage by EC 2.4.2.28, S-methyl-5′-thioadenosine phosphorylase to yield S-(methyl-5-thio-α-D-ribose 1-phosphate, in most bacteria and plants this conversion is achieved by the action of two enzymes - EC 3.2.2.16, methylthioadenosine nucleosidase and EC 2.7.1.100, S-methyl-5-thioribose kinase, via the intermediate S-methyl-5-thio-D-ribose [PMID 8694776, 10574451] (see S-methyl-5'-thioadenosine degradation I). Once S-(methyl-5-thio-α-D-ribose 1-phosphate is formed, it is recycled back to L-methionine in 6 steps, comprising an isomerase, a dehydratase, an enolase, a phosphatase, an oxygenase, and a transaminase. The last enzyme, a glutamine-dependent transaminase, produces the byproduct 2-oxoglutaramate, which is believed to be toxic. Thus an additional enzyme, an ω-amidase that converts the latter to 2-oxoglutarate, is also considered a part of the pathway [PMID 24837359]. A few notes of interest about the enzymes of this pathway At least in some strains, such as Bacillus subtilis, EC 5.3.2.5, 2,3-diketo-5-methylthiopentyl-1-phosphate enolase, is a one of the few members of the RubisCO protein family [PMID 17352497]. The reaction catalyzed by EC 1.13.11.54, acireductone dioxygenase [iron(II)-requiring], can occur non-enzymatically in the presence of air. It is yet unknown whether the non-enzymatic reaction occurs in vivo [PMID 7852397]. If the enzyme that usually catalyzes this reaction binds a Ni2+ instead of Fe2+, it catalyzes a different reaction (EC 1.13.11.53, acireductone dioxygenase (Ni2+-requiring)), forming a shunt of the methionine salvage pathway (see 3-methylthiopropanoate biosynthesis) [PMID 7852397, 9880484, 11371200]. While the purpose of this shunt is yet unknown, it has been suggested that it may provide a mechanism for regulating L-methionine levels in vivo [PMID 11371200]. In some organisms, such as Klebsiella oxytoca, the reactions catalyzed by EC 5.3.2.5, 2,3-diketo-5-methylthiopentyl-1-phosphate enolase (MtnW) and EC 3.1.3.87, 2-hydroxy-3-keto-5-methylthiopentenyl-1-phosphate phosphatase (MtnX) are catalyzed by a single enzyme, EC 3.1.3.77, acireductone synthase (MtnC).
